DROSHA: predicted functional interactions
Reactome functional interaction network. Organism: Homo sapiens.

- DROSHA has a predicted functional interaction (classifier score) with DDX17 (0.94), HDAC1 (0.89), NIPBL (0.89), SMAD1 (0.88), SMAD5 (0.91).